A KEGG organism pathway
Organism: Pseudomonas solani Sm006 (Prokaryotes > Bacteria > other Gammaproteobacteria > Pseudomonas)
Projected from a reference pathway through KEGG orthologs, so not all of it need apply to this organism.

Reaction sequence 1
1. D-Glucose 1-phosphate => dTDP-glucose. dTTP + D-Glucose 1-phosphate <=> Diphosphate + dTDP-glucose (R02328, EC 2.7.7.24). Catalysed by glucose-1-phosphate thymidylyltransferase: rfbA (PSm6_16870).
2. dTDP-glucose => dTDP-4-oxo-6-deoxy-D-glucose. dTDP-glucose <=> dTDP-4-oxo-6-deoxy-D-glucose + H2O (R06513, EC 4.2.1.46). Catalysed by dTDP-glucose 4,6-dehydratase: PSm6_16860.
3. dTDP-4-oxo-6-deoxy-D-glucose <=> dTDP-4-dehydro-beta-L-rhamnose (R06514, EC 5.1.3.13). Catalysed by dTDP-4-dehydrorhamnose 3,5-epimerase: rfbC-2 (PSm6_16880).
4. dTDP-4-dehydro-beta-L-rhamnose => dTDP-L-rhamnose. dTDP-L-rhamnose + NADP+ <=> dTDP-4-dehydro-beta-L-rhamnose + NADPH + H+ (R02777, EC 1.1.1.133). Catalysed by dTDP-4-dehydrorhamnose reductase: rmlD (PSm6_16890), PSm6_27680.

Compounds on the reference map, across all species
D-Glucose 1-phosphate; dTDP-4-dehydro-beta-L-rhamnose; dTDP-glucose; dTDP-6-deoxy-beta-L-talose; dTDP-L-rhamnose; dTDP-4-amino-4,6-dideoxy-D-glucose; dTDP-D-glucuronate; dTDP-3,4-dioxo-2,6-dideoxy-D-glucose; dTDP-D-fucose; dTDP-4-dimethylamino-4,6-dideoxy-5-C-methyl-D-allose; dTDP-4-oxo-5-C-methyl-L-rhamnose; dTDP-4-amino-4,6-dideoxy-5-C-methyl-D-allose; dTDP-4-oxo-6-deoxy-D-glucose; dTDP-3-oxo-6-deoxy-D-glucose; dTDP-3-oxo-4,6-dideoxy-D-glucose; dTDP-3-amino-3,4,6-trideoxy-D-glucose; dTDP-D-desosamine; dTDP-6-deoxy-D-allose; dTDP-3-methyl-4-oxo-2,6-dideoxy-L-allose; dTDP-L-mycarose; Maltol; dTDP-L-megosamine; dTDP-L-olivose; dTDP-L-oleandrose; dTDP-4-oxo-2,6-dideoxy-D-glucose; dTDP-3-amino-3,6-dideoxy-D-glucose; dTDP-4-oxo-6-deoxy-D-allose; dTDP-4-oxo-2,6-dideoxy-L-mannose; dTDP-4-oxo-2,6-dideoxy-D-allose; dTDP-D-mycaminose; dTDP-3-amino-2,3,6-trideoxy-4-keto-D-glucose; dTDP-5-dimethyl-L-lyxose; dTDP-3-oxo-2,6-dideoxy-D-glucose; dTDP-2,6-dideoxy-D-kanosamine; dTDP-D-angolosamine; dTDP-4-oxo-2,3,6-trideoxy-D-glucose; dTDP-4-amino-2,3,4,6-tetradeoxy-D-glucose; dTDP-D-forosamine; dTDP-3-methyl-4-oxo-2,6-dideoxy-D-glucose; dTDP-3-amino-3,6-dideoxy-alpha-D-galactopyranose; dTDP-3-dimethylamino-3,6-dideoxy-alpha-D-galactopyranose; dTDP-3-dehydro-6-deoxy-alpha-D-galactopyranose; dTDP-3-acetamido-3,6-dideoxy-alpha-D-galactopyranose; dTDP-alpha-D-fucofuranose; dTDP-3-O-methyl-4-oxo-2,6-dideoxy-L-mannose; dTDP-3-N,N-dimethylamino-2,3,6-trideoxy-4-keto-D-glucose; dTDP-3-N,N-dimethylamino-4-oxo-2,3,6-trideoxy-L-allose; dTDP-4-hydroxyamino-4,6-dideoxy-alpha-D-glucose; dTDP-4-deoxy-4-thio-alpha-D-digitoxose; dTDP-3-O-methyl-beta-L-rhamnose; dTDP-4-oxo-alpha-D-xylose; dTDP-4-oxo-2-deoxy-alpha-D-pentos-2-ene; dTDP-4-oxo-2-deoxy-beta-L-xylose; dTDP-4-amino-2,4-dideoxy-beta-L-xylose; dTDP-4-methylamino-2,4-dideoxy-beta-L-xylose; dTDP-4-ethylamino-3-O-methyl-2,4-dideoxy-L-threo-pentopyranose; dTDP-3-methyl-4-oxo-alpha-D-ribopyranose; dTDP-madurosamine

This pathway is Polyketide sugar unit biosynthesis - Pseudomonas solani Sm006.
KEGG pathway psoa00523
Class: Metabolism > Metabolism of terpenoids and polyketides

Modules complete in this genome
- dTDP-L-Rha biosynthesis, Glc-1P => dTDP-L-Rha (M00793)

Related pathways
- Novobiocin biosynthesis; Amino sugar and nucleotide sugar metabolism; Streptomycin biosynthesis
